A KEGG organism pathway
Organism: Mycolicibacterium flavescens (Prokaryotes > Bacteria > Actinomycetota > Mycolicibacterium)
Genes are placed on KEGG's reference pathway by orthology. The organism may not use every step.

[Genes]
- ppiA (NCTC10271_00012): peptidyl-prolyl isomerase [K03767; EC 5.2.1.8]

Name of this pathway: Viral life cycle - HIV-1 - Mycolicibacterium flavescens
KEGG pathway mflv03250
Class: Genetic Information Processing > Information processing in viruses
